ETS domain-containing protein Elk-1 (ETS translocation variant 1, ETV1, UniProt Q2KIC2)

Organism: Bos taurus

Reactions it takes part in:
ETS domain-containing protein Elk-1 => ETS domain-containing protein Elk-1 + Phosphate; catalysed by Mitogen-activated protein kinase 1

Regulation:
Mitogen-activated protein kinase 3 activates (+) ETS domain-containing protein Elk-1
Mitogen-activated protein kinase 3 with Phosphate activates (+) ETS domain-containing protein Elk-1
Protein kinase C complex activates (+) ETS domain-containing protein Elk-1

Function:
Transcriptional activator that binds to DNA sequences containing the consensus pentanucleotide 5'-CGGA[AT]-3'.